L-dopa and L-dopachrome biosynthesis in Pleurocladia lacustris
Subsystem of phaeogem Pleurocladia lacustris, a genome-scale metabolic model of Pleurocladia lacustris. It holds 3 reactions and 2 genes.

- L-tyrosine + dioxygen -> dopaquinone + H2O in the cytosol. L-Tyrosine,L-dopa:oxygen oxidoreductase, encoded by (P_lacustris_contig403_10060_1) or (P_lacustris_contig2109_6172_1).
- dopaquinone + leucodopachrome -> L-dopachrome + L-dopa in the cytosol. rxn02609, no gene assigned.
- dopaquinone -> H+ + leucodopachrome in the cytosol. rxn11972, no gene assigned.

Genes: P_lacustris_contig403_10060_1, P_lacustris_contig2109_6172_1